Ctsc
Organism: Rattus norvegicus (translated from human by orthology)
Identifier: P80067
Protein name: Dipeptidyl peptidase 1

Regulation collected from pathway and interaction resources:
1. Myc (Myc proto-oncogene protein) activates Ctsc [SPIKE; PMID 17093053]
2. A0A0G2JSI8 regulates transcription of Ctsc [HTRIdb; PMID 20610535]
3. Foxp3 regulates transcription of Ctsc [HTRIdb; PMID 20554955]
4. Binding partners, no direction known: Ctsc [HINT, HPRD; PMID 11726493, 17020538, 17353931, 22928782, 24592859, 30978322, 31413809]